Organism: Actinidia chinensis
Source: MapMan bin assignment (PLAZA 5.0)

Component Tic20-I/IV (1):
Actinidia38950

Component Tic100 (2):
Actinidia35447, Actinidia37100

Component Tic56 (1):
Actinidia29077

MapMan bin: Protein translocation > chloroplast > inner envelope TIC translocation system > TIC-20 complex
Identifier: 23.1.3.1
Parent bin: Protein translocation > chloroplast > inner envelope TIC translocation system
Child terms with annotated genes: Protein translocation > chloroplast > inner envelope TIC translocation system > TIC-20 complex > component Tic20-I/IV (1); Protein translocation > chloroplast > inner envelope TIC translocation system > TIC-20 complex > component Tic100 (2); Protein translocation > chloroplast > inner envelope TIC translocation system > TIC-20 complex > component Tic56 (1)
